MapMan bin: Protein modification > targeting peptide maturation > endomembrane system > SPC endoplasmic signal peptidase complex > component SPCs3
Species: Oryza sativa ssp. japonica
Database: MapMan bin assignment (PLAZA 5.0)
Identifier: 18.11.1.1.4
Parent bin: Protein modification > targeting peptide maturation > endomembrane system > SPC endoplasmic signal peptidase complex

Genes assigned to this bin (2):
- LOC4325792 (probable signal peptidase complex subunit 3)
- LOC4347817 (signal peptidase complex subunit 3B)
